One subsystem of EMBL GEMs Thiomicrorhabdus chilensis DSM 12352, a genome-scale metabolic model of Thiomicrorhabdus chilensis DSM 12352: 7 reactions and 6 genes.
The model file names no subsystems; reactions are grouped by the subsystem or pathway that their identifiers have in BiGG, VMH, KEGG or MetaCyc, so a group may be only a fragment of its pathway.

- Acetyl-CoA + H2O + Oxaloacetate => Citrate + CoA + H+ in the cytosol. Citrate synthase (EC 2.3.3.3), encoded by WP_051347383.1.
- Citrate <=> Isocitrate in the cytosol. Aconitase (EC 4.2.1.3), encoded by WP_028486484.1.
- Cis-Aconitate + H2O <=> Isocitrate in the cytosol. Aconitase (half-reaction B, Isocitrate hydro-lyase) (EC 4.2.1.3), encoded by WP_028486484.1.
- Isocitrate + NADP+ <=> 2-Oxoglutarate + CO2 + NADPH in the cytosol. Isocitrate dehydrogenase (NADP) (EC 1.1.1.42), encoded by WP_028486451.1.
- Citrate <=> Cis-Aconitate + H2O in the cytosol. Aconitase (half-reaction A, Citrate hydro-lyase) (EC 4.2.1.3), encoded by WP_028486484.1.
- Fumarate + H2O <=> L-Malate in the cytosol. Fumarase (EC 4.2.1.2), encoded by WP_028486374.1.
- ATP + CoA + Succinate <=> ADP + Phosphate + Succinyl-CoA in the cytosol. Succinyl-CoA synthetase (ADP-forming) (EC 6.2.1.5), encoded by WP_028486712.1 and WP_028486713.1.

Genes: WP_028486484.1, WP_051347383.1, WP_028486374.1, WP_028486451.1, WP_028486712.1, WP_028486713.1

Subsystem: Citric Acid Cycle